EMBL GEMs Corynebacterium doosanense CAU 212 DSM 45436: Threonine and Lysine Metabolism
Organism: Corynebacterium doosanense CAU 212 DSM 45436
12 reactions and 14 genes.
The model file names no subsystems; reactions are grouped by the subsystem or pathway that their identifiers have in BiGG, VMH, KEGG or MetaCyc, so a group may be only a fragment of its pathway.

reaction | equation | compartment | EC | gene rule | PMID
Aspartate kinase | L-Aspartate + ATP ⇌ 4-Phospho-L-aspartate + ADP | cytosol | 2.7.2.4 | WP_018021540.1 | -
Aspartate-semialdehyde dehydrogenase | L-Aspartate 4-semialdehyde + Nicotinamide adenine dinucleotide phosphate + Phosphate ⇌ 4-Phospho-L-aspartate + H+ + Nicotinamide adenine dinucleotide phosphate - reduced | cytosol | 1.2.1.11 | WP_018021539.1 | -
Homoserine dehydrogenase (NADPH) | L-Homoserine + Nicotinamide adenine dinucleotide phosphate ⇌ L-Aspartate 4-semialdehyde + H+ + Nicotinamide adenine dinucleotide phosphate - reduced | cytosol | 1.1.1.3 | WP_020384637.1 | -
Dihydrodipicolinate synthase | L-Aspartate 4-semialdehyde + Pyruvate → 2,3-Dihydrodipicolinate + H+ + 2 H2O | cytosol | - | WP_026159224.1 | -
Dihydrodipicolinate reductase (NADPH) | 2,3-Dihydrodipicolinate + H+ + Nicotinamide adenine dinucleotide phosphate - reduced → Nicotinamide adenine dinucleotide phosphate + 2,3,4,5-Tetrahydrodipicolinate | cytosol | 1.3.1.26 | WP_018021024.1 | -
Tetrahydrodipicolinate succinylase | H2O + Succinyl-CoA + 2,3,4,5-Tetrahydrodipicolinate → Coenzyme A + N-Succinyl-2-L-amino-6-oxoheptanedioate | cytosol | 2.3.1.117 | WP_018022262.1 | -
Succinyldiaminopimelate transaminase | 2-Oxoglutarate + N-Succinyl-LL-2,6-diaminoheptanedioate ⇌ L-Glutamate + N-Succinyl-2-L-amino-6-oxoheptanedioate | cytosol | 2.6.1.17 | WP_018022270.1 | -
Homoserine kinase | ATP + L-Homoserine → ADP + H+ + O-Phospho-L-homoserine | cytosol | 2.7.1.39 | WP_018022203.1 | -
Threonine synthase | H2O + O-Phospho-L-homoserine → Phosphate + L-Threonine | cytosol | 4.2.3.1 | WP_018020803.1 | -
Succinyl-diaminopimelate desuccinylase | H2O + N-Succinyl-LL-2,6-diaminoheptanedioate → LL-2,6-Diaminoheptanedioate + Succinate | cytosol | 3.5.1.18 | WP_018022259.1 or WP_018022304.1 or WP_026159477.1 | -
Diaminopimelate epimerase | LL-2,6-Diaminoheptanedioate ⇌ Meso-2,6-Diaminoheptanedioate | cytosol | 5.1.1.7 | WP_026159227.1 | -
Diaminopimelate decarboxylase | Meso-2,6-Diaminoheptanedioate + H+ → CO2 + L-Lysine | cytosol | 4.1.1.20 | WP_018022205.1 | -

Genes: WP_018021539.1, WP_018021540.1, WP_018022205.1, WP_026159227.1, WP_018021024.1, WP_026159224.1, WP_020384637.1, WP_018022203.1, WP_018022259.1, WP_018022304.1, WP_026159477.1, WP_018022270.1, WP_018022262.1, WP_018020803.1